One subsystem of EMBL GEMs Tolypothrix bouteillei VB521301, a genome-scale metabolic model of Tolypothrix bouteillei VB521301: 4 reactions and 8 genes.
The model file names no subsystems; reactions are grouped by the subsystem or pathway that their identifiers have in BiGG, VMH, KEGG or MetaCyc, so a group may be only a fragment of its pathway.

reaction | equation | compartment | EC | gene rule | PMID
Formate Dehydrogenase (ferrocytochrome c6) (periplasm) | Formate [cytosol] + 2 Ferricytochrome c6 [periplasm] => CO2 [cytosol] + H+ [cytosol] + 2 Ferrocytochrome c6 [periplasm] | several | - | WP_038080733.1 | -
Glycolate oxidase | Glycolate + O2 => Glyoxylate + Hydrogen peroxide | cytosol | 1.1.3.15 | (WP_038073076.1 and WP_038091495.1 and WP_038091603.1) or (WP_038080611.1 and WP_038091495.1 and WP_038091603.1) | -
Glyoxylate oxidase | Glyoxylate + H2O + NAD+ => 2 H+ + NADH + Oxalate | cytosol | - | WP_038075203.1 or WP_038105972.1 | -
Glyoxylate dehydrogenase | Glyoxylate + H2O + O2 => H+ + Hydrogen peroxide + Oxalate | cytosol | 1.2.3.5 | WP_038075462.1 | -

Subsystem: Glyoxylate and dicarboxylate metabolism